Peroxisome - Stutzerimonas stutzeri CCUG 29243
KEGG pathway psc04146
Organism: Stutzerimonas stutzeri CCUG 29243 (Prokaryotes > Bacteria > other Gammaproteobacteria > Stutzerimonas)
Genes are placed on KEGG's reference pathway by orthology. The organism may not use every step.
Class: Cellular Processes > Transport and catabolism

[Genes]
  A458_11235: alpha-methylacyl-CoA racemase [K01796; EC 5.1.99.4]
  A458_15495: long-chain-fatty-acid--CoA ligase [K01897; EC 6.2.1.3]
  A458_15500: long-chain-fatty-acid--CoA ligase [K01897; EC 6.2.1.3]
  A458_20820: long-chain-fatty-acid--CoA ligase [K01897; EC 6.2.1.3]
  nudC (A458_09550): NADH pyrophosphatase [K03426; EC 3.6.1.22]
  A458_09275: isocitrate dehydrogenase [K00031; EC 1.1.1.42]
  A458_09280: isocitrate dehydrogenase [K00031; EC 1.1.1.42]
  A458_04590: hydroxymethylglutaryl-CoA lyase [K01640; EC 4.1.3.4]
  A458_06610: hydroxymethylglutaryl-CoA lyase [K01640; EC 4.1.3.4]
  A458_12190: putative hydroxymethylglutaryl-CoA lyase [K01640; EC 4.1.3.4]
  A458_17955: catalase [K03781; EC 1.11.1.6]
  katE (A458_21250): hydroperoxidase II [K03781; EC 1.11.1.6]
  A458_13630: superoxide dismutase, Cu-Zn [K04565; EC 1.15.1.1]
  A458_05015: superoxide dismutase [K04564; EC 1.15.1.1]
